MapMan bin: Photosynthesis > calvin cycle > ribulose-1,5-bisphosphat carboxylase/oxygenase (RuBisCo) activity > RuBisCo regulation > lysine N-methyltransferase (RbcMT)
Species: Aegilops tauschii
Database: MapMan bin assignment (PLAZA 5.0)
Identifier: 1.2.1.3.1
Parent bin: Photosynthesis > calvin cycle > ribulose-1,5-bisphosphat carboxylase/oxygenase (RuBisCo) activity > RuBisCo regulation

Genes assigned to this bin (1):
- AET5Gv20555600
